One subsystem of EMBL GEMs Mannheimia succiniciproducens MBEL55E, a genome-scale metabolic model of Mannheimia succiniciproducens MBEL55E: 9 reactions and 11 genes.
The model file names no subsystems; reactions are grouped by the subsystem or pathway that their identifiers have in BiGG, VMH, KEGG or MetaCyc, so a group may be only a fragment of its pathway.

- Nicotinamide adenine dinucleotide phosphate + D-Serine <=> 2-Aminomalonate semialdehyde + H+ + Nicotinamide adenine dinucleotide phosphate - reduced in the cytosol. D-serine dehydrogenase, encoded by WP_011200740.1.
- Nicotinamide adenine dinucleotide phosphate + L-Serine <=> 2-Aminomalonate semialdehyde + H+ + Nicotinamide adenine dinucleotide phosphate - reduced in the cytosol. L-serine dehydrogenase (EC 1.1.1.276), encoded by WP_011200740.1 or WP_011201315.1.
- ATP + (R)-Glycerate => D-Glycerate 2-phosphate + ADP + H+ in the cytosol. Glycerate kinase (EC 2.7.1.31), encoded by WP_041639593.1.
- 3-Phospho-D-glycerate + Nicotinamide adenine dinucleotide => 3-Phosphohydroxypyruvate + H+ + Nicotinamide adenine dinucleotide - reduced in the cytosol. Phosphoglycerate dehydrogenase (EC 1.1.1.95), encoded by WP_011200909.1 or WP_041640113.1.
- 3-Phosphohydroxypyruvate + L-Glutamate => 2-Oxoglutarate + O-Phospho-L-serine in the cytosol. Phosphoserine transaminase (EC 2.6.1.52), encoded by WP_011200745.1.
- H2O + O-Phospho-L-serine => Phosphate + L-Serine in the cytosol. Phosphoserine phosphatase (L-serine) (EC 3.1.3.3), encoded by WP_011200553.1 or WP_011200924.1.
- L-Serine + 5,6,7,8-Tetrahydrofolate <=> Glycine + H2O + 5,10-Methylenetetrahydrofolate in the cytosol. Glycine hydroxymethyltransferase, reversible (EC 2.1.2.1), encoded by WP_011200469.1.
- L-Serine => Ammonium + Pyruvate in the cytosol. L-serine deaminase (EC 4.3.1.19), encoded by WP_011200485.1 or WP_011201369.1.
- Nicotinamide adenine dinucleotide + L-Threonine => L-2-Amino-3-oxobutanoate + H+ + Nicotinamide adenine dinucleotide - reduced in the cytosol. L-threonine dehydrogenase (EC 1.1.1.103), no gene assigned.

Genes: WP_011200740.1, WP_011200469.1, WP_041639593.1, WP_011201315.1, WP_011200909.1, WP_041640113.1, WP_011200745.1, WP_011200553.1, WP_011200924.1, WP_011200485.1, WP_011201369.1

Subsystem: Glycine and Serine Metabolism